Momilactone biosynthesis

Organism: Triticum urartu
Source: Plant Reactome R-TUR-1119308; GO: diterpene phytoalexin biosynthetic process (GO:0051502)

Inferred computationally, by protein orthology, from the curated rice pathway; names of forms and residue numbers follow that pathway's proteins.

Part of: Secondary metabolism

Steps in order:

Step 1: syn-copalyl diphosphate->9beta-pimara-7,15-diene
Inputs: syn-copalyl diphosphate
Outputs: 9beta-pimara-7,15-diene
Location: plastid stroma
Enzyme or catalyst: Homologues of ent-kaurene synthase (LOC_OS04G10060.1)
Where:
  syn-copalyl diphosphate = 5alpha,9beta,10alpha-labda-8(20),13-dien-15-yl diphosphate
  Homologues of ent-kaurene synthase (LOC_OS04G10060.1) = any of TuG1812G0200000341.01, TuG1812S0003497000.01
Leads to: step 2

Step 2: 9beta-pimara-7,15-diene->3beta-Hydroxy-9beta-pimara-7,15-diene-19,6beta-olide
Inputs: 9beta-pimara-7,15-diene
Outputs: 3beta-Hydroxy-9beta-pimara-7,15-diene-19,6beta-olide
Location: plastid stroma
Enzyme or catalyst: Homologues of cytochrome P450 (LOC_OS04G10160.1), aromatase activity (EC 1.14.14.14)
Where:
  Homologues of cytochrome P450 (LOC_OS04G10160.1) = any of TuG1812S0000541700.01, LOC125540541, LOC125540674

Genes (5): LOC125540541, LOC125540674, TuG1812G0200000341.01, TuG1812S0000541700.01, TuG1812S0003497000.01